GMP biosynthesis via salvage pathway in Facklamia languida CCUG 37842

Class: Purine metabolism. Proteins placed by automatic annotation (unreviewed entries).

Sub-pathway: GMP from guanine
Step 1 of 1: hypoxanthine phosphoribosyltransferase (EC 2.4.2.8). Genes: HMPREF9708_00828 (H3NIY9)
  IMP + diphosphate = hypoxanthine + 5-phospho-alpha-D-ribose 1-diphosphate [RHEA:17973]
  GMP + diphosphate = guanine + 5-phospho-alpha-D-ribose 1-diphosphate [RHEA:25424]
